Organism: Lolium perenne
Source: MapMan bin assignment (PLAZA 5.0)

Genes assigned to this bin (3):
- V3.Lp_chr3_0G24364
- V3.Lp_chr3_0G24494
- V3.Lp_chr3_0G24496

MapMan bin: Nutrient uptake > metal homeostasis > iron > regulation > bHLH-Ib-class iron/copper homeostasis regulator
Identifier: 25.4.2.1.6
Parent bin: Nutrient uptake > metal homeostasis > iron > regulation
